Path2Models BMID000000142702: Glycerophospholipid metabolism
Organism: Candidatus Mycoplasma haemominutum 'Birmingham 1'
4 reactions and 3 genes.
The model assigns no subsystems; reactions are grouped by the KEGG pathway of their KEGG reaction, so a group may be only a fragment of its pathway. Arrows are two-way because the pipeline did not curate directions.

1. CDP-diacylglycerol:sn-glycerol-3-phosphate 3-phosphatidyltransferase, EC 2.7.8.5
   H(+) + CMP + 3-(3-sn-phosphatidyl)-sn-glycerol 1-phosphate ⇌ a CDP-diacylglycerol + sn-glycerol 3-phosphate(2-)  (intracellular)
   Genes: MHM_02370

2. CTP:phosphatidate cytidyltransferase, EC 2.7.7.41
   H(+) + diphosphate(3-) + a CDP-diacylglycerol ⇌ H(+) + a 1,2-diacylglycerol-3-phosphate + CTP(3-)  (intracellular)
   Genes: MHM_02720

3. CDP-diacylglycerol:phosphatidylglycerol 3-phosphatidyltransferase, EC 2.7.8.-, 2.7.8.5
   H(+) + CMP + a cardiolipin ⇌ a CDP-diacylglycerol + sn-glycerol 3-phosphate(2-)  (intracellular)
   Genes: MHM_00110

4. R07390, EC 2.7.8.-
   alditol + a cardiolipin ⇌ 2 sn-glycerol 3-phosphate(2-)  (intracellular)
   Genes: MHM_00110